# Phytohormone action > abscisic acid > biosynthesis > xanthoxin oxidase (ABA2)

Organism: Zea mays
Source: MapMan bin assignment (MapMan store resource 537)

Genes assigned to this bin (1):
- LOC100282128 (uncharacterized LOC100282128)

Identifier: 11.1.1.5
Parent bin: Phytohormone action > abscisic acid > biosynthesis
